One subsystem of KBase model GCF_000317795.1, a genome-scale metabolic model of Caldisphaera lagunensis DSM 15908: 8 reactions and 6 genes.
The model file names no subsystems; reactions are grouped by the subsystem or pathway that their identifiers have in BiGG, VMH, KEGG or MetaCyc, so a group may be only a fragment of its pathway.

1. ATP:D-ribose 5-phosphotransferase, EC 2.7.1.15
   ATP + D-Ribose <=> ADP + H+ + ribose-5-phosphate  (cytosol)
   Genes: CALAG_RS04320

2. D-ribose-5-phosphate aldose-ketose-isomerase, EC 5.3.1.6
   ribose-5-phosphate <=> D-Ribulose5-phosphate  (cytosol)
   Genes: rpiA

3. D-arabino-hex-3-ulose-6-phosphate formaldehyde-lyase (D-ribulose-5-phosphate-forming), EC 4.1.2.43
   Formaldehyde + D-Ribulose5-phosphate <=> D-arabino-6-Phospho-hex-3-ulose  (cytosol)
   Genes: CALAG_RS00325

4. ATP:D-ribose-5-phosphate diphosphotransferase, EC 2.7.6.1
   ATP + ribose-5-phosphate <=> AMP + H+ + PRPP  (cytosol)
   Genes: prs

5. Sedoheptulose-7-phosphate:D-glyceraldehyde-3-phosphate glycolaldehyde transferase, EC 2.2.1.1
   Glyceraldehyde3-phosphate + Sedoheptulose7-phosphate <=> ribose-5-phosphate + D-Xylulose5-phosphate  (cytosol)
   Genes: CALAG_RS00505 or CALAG_RS00500

6. D-Ribulose-5-phosphate 3-epimerase, EC 5.1.3.1
   D-Xylulose5-phosphate => D-Ribulose5-phosphate  (cytosol)

7. Deoxyribokinase, EC 2.7.1.15
   ADP + H+ + deoxyribose-5-phosphate <=> ATP + Thyminose  (cytosol)
   Genes: CALAG_RS04320

8. sedoheptulose-7-phosphate:D-glyceraldehyde-3-phosphate glyceronetransferase, EC 2.2.1.2
   D-fructose-6-phosphate + D-Erythrose4-phosphate => Glyceraldehyde3-phosphate + Sedoheptulose7-phosphate  (cytosol)

Subsystem: Pentose phosphate pathway